Spermidine biosynthesis in Spinactinospora alkalitolerans

Class: Amine and polyamine biosynthesis. Proteins placed by automatic annotation (unreviewed entries).

Sub-pathway: spermidine from putrescine
Step 1 of 1: spermidine synthase (EC 2.5.1.16). Genes: speE (HDA32_001368, A0A852TQL9)
  S-adenosyl 3-(methylsulfanyl)propylamine + putrescine = S-methyl-5'-thioadenosine + spermidine + H(+) [RHEA:12721]
